One subsystem of EMBL GEMs Sphingopyxis macrogoltabida 203, a genome-scale metabolic model of Sphingopyxis macrogoltabida 203: 6 reactions and 9 genes.
The model file names no subsystems; reactions are grouped by the subsystem or pathway that their identifiers have in BiGG, VMH, KEGG or MetaCyc, so a group may be only a fragment of its pathway.

- FAD + Glycerol 3-phosphate -> Dihydroxyacetone phosphate + FADH2 in the cytosol. Glycerol-3-phosphate dehydrogenase (FAD) (EC 1.1.99.5), encoded by WP_054724621.1.
- Myo-Inositol + NAD+ -> H+ + NADH + 2-Inosose in the cytosol. Inositol 2-dehydrogenase (EC 1.1.1.18), encoded by WP_054728287.1 or WP_054730679.1.
- Acetoacetate + Succinyl-CoA -> Acetoacetyl-CoA + Succinate in the cytosol. 3-oxoacid CoA-transferase (Succinyl-CoA: acetoacetate) (EC 2.8.3.5), encoded by WP_054724439.1 or WP_054735045.1 or (WP_054724435.1 and WP_054724439.1).
- Gamma-hydroxybutyrate + Succinyl-CoA <-> Succinate + 4-Hydroxybutanoyl-CoA in the cytosol. 3-oxoacid CoA-transferase (Succinyl-CoA: 4-hydroxybutanoate), encoded by WP_054735045.1.
- ATP + Phosphate + Pyruvate -> AMP + H+ + Phosphoenolpyruvate + Diphosphate in the cytosol. Pyruvate,phosphate dikinase. (EC 2.7.9.1), encoded by WP_054725696.1 or WP_054729693.1.
- Vinylacetyl-CoA <-> Crotonoyl-CoA in the cytosol. Vinylacetyl-CoA Delta-isomerase (EC 5.3.3.3), encoded by WP_054728578.1.

Genes: WP_054724621.1, WP_054728287.1, WP_054730679.1, WP_054724439.1, WP_054735045.1, WP_054724435.1, WP_054725696.1, WP_054729693.1, WP_054728578.1

Subsystem: Central Metabolism